Fatty acid elongation - Crocuta crocuta (spotted hyena)
KEGG pathway ccru00062
Organism: Crocuta crocuta (spotted hyena) (Eukaryotes > Animals > Mammals > Carnivora)
Genes are placed on KEGG's reference pathway by orthology. The organism may not use every step.
Only part of this genome's gene assignments is listed here.
Class: Metabolism > Lipid metabolism

Fatty acid elongation in mitochondria (module M00085, complete in this genome)
1) Acyl-CoA + Acetyl-CoA => 3-Oxoacyl-CoA. Acyl-CoA + Acetyl-CoA <=> CoA + 3-Oxoacyl-CoA (R00391, EC 2.3.1.16). Catalysed by acetyl-CoA acyltransferase 2: ACAA2 (144242655); acetyl-CoA acyltransferase: HADHB (144239954).
2) 3-Oxoacyl-CoA <=> (3S)-3-Hydroxyacyl-CoA. (3S)-3-Hydroxyacyl-CoA + NAD+ <=> 3-Oxoacyl-CoA + NADH + H+ (R01778, EC 1.1.1.211, 1.1.1.35). Catalysed by 3-hydroxyacyl-CoA dehydrogenase: HADH (144243423); enoyl-CoA hydratase / long-chain 3-hydroxyacyl-CoA dehydrogenase: HADHA (144239953).
3) (3S)-3-Hydroxyacyl-CoA <=> trans-2,3-Dehydroacyl-CoA. (3S)-3-Hydroxyacyl-CoA <=> trans-2,3-Dehydroacyl-CoA + H2O (R02685, EC 4.2.1.17). Catalysed by enoyl-CoA hydratase: ECHS1 (144230636); enoyl-CoA hydratase / long-chain 3-hydroxyacyl-CoA dehydrogenase: HADHA.
4) trans-2,3-Dehydroacyl-CoA => Acyl-CoA. Acyl-CoA + NADP+ <=> trans-2,3-Dehydroacyl-CoA + NADPH + H+ (R07162, EC 1.3.1.38). Catalysed by mitochondrial enoyl-[acyl-carrier protein] reductase / trans-2-enoyl-CoA reductase: MECR (144241200).
5) From the substrate of step 1: Butanoyl-CoA + Acetyl-CoA => 3-Oxohexanoyl-CoA. Acetyl-CoA + Butanoyl-CoA <=> CoA + 3-Oxohexanoyl-CoA (R01177, EC 2.3.1.16). Catalysed by acetyl-CoA acyltransferase 2: ACAA2; acetyl-CoA acyltransferase: HADHB.
6) 3-Oxohexanoyl-CoA <=> (S)-Hydroxyhexanoyl-CoA. (S)-Hydroxyhexanoyl-CoA + NAD+ <=> 3-Oxohexanoyl-CoA + NADH + H+ (R04748, EC 1.1.1.211, 1.1.1.35). Catalysed by 3-hydroxyacyl-CoA dehydrogenase: HADH; enoyl-CoA hydratase / long-chain 3-hydroxyacyl-CoA dehydrogenase: HADHA.
7) (S)-Hydroxyhexanoyl-CoA <=> trans-Hex-2-enoyl-CoA. (S)-Hydroxyhexanoyl-CoA <=> trans-Hex-2-enoyl-CoA + H2O (R04749, EC 4.2.1.17). Catalysed by enoyl-CoA hydratase: ECHS1; enoyl-CoA hydratase / long-chain 3-hydroxyacyl-CoA dehydrogenase: HADHA.
8) trans-Hex-2-enoyl-CoA => Hexanoyl-CoA. trans-Hex-2-enoyl-CoA + NADPH + H+ <=> Hexanoyl-CoA + NADP+ (R06985, EC 1.3.1.38). Catalysed by mitochondrial enoyl-[acyl-carrier protein] reductase / trans-2-enoyl-CoA reductase: MECR.
9) Hexanoyl-CoA + Acetyl-CoA => 3-Oxooctanoyl-CoA. Hexanoyl-CoA + Acetyl-CoA <=> CoA + 3-Oxooctanoyl-CoA (R04747, EC 2.3.1.16). Catalysed by acetyl-CoA acyltransferase 2: ACAA2; acetyl-CoA acyltransferase: HADHB.
10) 3-Oxooctanoyl-CoA <=> (S)-3-Hydroxyoctanoyl-CoA. (S)-3-Hydroxyoctanoyl-CoA + NAD+ <=> 3-Oxooctanoyl-CoA + NADH + H+ (R04745, EC 1.1.1.211, 1.1.1.35). Catalysed by 3-hydroxyacyl-CoA dehydrogenase: HADH; enoyl-CoA hydratase / long-chain 3-hydroxyacyl-CoA dehydrogenase: HADHA.
11) (S)-3-Hydroxyoctanoyl-CoA <=> trans-Oct-2-enoyl-CoA. (S)-3-Hydroxyoctanoyl-CoA <=> trans-Oct-2-enoyl-CoA + H2O (R04746, EC 4.2.1.17). Catalysed by enoyl-CoA hydratase: ECHS1; enoyl-CoA hydratase / long-chain 3-hydroxyacyl-CoA dehydrogenase: HADHA.
12) trans-Oct-2-enoyl-CoA => Octanoyl-CoA. Octanoyl-CoA + NADP+ <=> trans-Oct-2-enoyl-CoA + NADPH + H+ (R03776, EC 1.3.1.38). Catalysed by mitochondrial enoyl-[acyl-carrier protein] reductase / trans-2-enoyl-CoA reductase: MECR.
13) Octanoyl-CoA + Acetyl-CoA => 3-Oxodecanoyl-CoA. Octanoyl-CoA + Acetyl-CoA <=> CoA + 3-Oxodecanoyl-CoA (R03778, EC 2.3.1.16). Catalysed by acetyl-CoA acyltransferase 2: ACAA2; acetyl-CoA acyltransferase: HADHB.
14) 3-Oxodecanoyl-CoA <=> (S)-Hydroxydecanoyl-CoA. (S)-Hydroxydecanoyl-CoA + NAD+ <=> 3-Oxodecanoyl-CoA + NADH + H+ (R04743, EC 1.1.1.211, 1.1.1.35). Catalysed by 3-hydroxyacyl-CoA dehydrogenase: HADH; enoyl-CoA hydratase / long-chain 3-hydroxyacyl-CoA dehydrogenase: HADHA.
15) (S)-Hydroxydecanoyl-CoA <=> trans-Dec-2-enoyl-CoA. (S)-Hydroxydecanoyl-CoA <=> trans-Dec-2-enoyl-CoA + H2O (R04744, EC 4.2.1.17). Catalysed by enoyl-CoA hydratase: ECHS1; enoyl-CoA hydratase / long-chain 3-hydroxyacyl-CoA dehydrogenase: HADHA.
16) trans-Dec-2-enoyl-CoA => Decanoyl-CoA. Decanoyl-CoA + NADP+ <=> trans-Dec-2-enoyl-CoA + NADPH + H+ (R04753, EC 1.3.1.38). Catalysed by mitochondrial enoyl-[acyl-carrier protein] reductase / trans-2-enoyl-CoA reductase: MECR.
17) Decanoyl-CoA + Acetyl-CoA => 3-Oxododecanoyl-CoA. Decanoyl-CoA + Acetyl-CoA <=> CoA + 3-Oxododecanoyl-CoA (R04742, EC 2.3.1.16). Catalysed by acetyl-CoA acyltransferase 2: ACAA2; acetyl-CoA acyltransferase: HADHB.
18) 3-Oxododecanoyl-CoA <=> (S)-3-Hydroxydodecanoyl-CoA. (S)-3-Hydroxydodecanoyl-CoA + NAD+ <=> 3-Oxododecanoyl-CoA + NADH + H+ (R04741, EC 1.1.1.211, 1.1.1.35). Catalysed by 3-hydroxyacyl-CoA dehydrogenase: HADH; enoyl-CoA hydratase / long-chain 3-hydroxyacyl-CoA dehydrogenase: HADHA.
19) (S)-3-Hydroxydodecanoyl-CoA <=> 2-trans-Dodecenoyl-CoA. (S)-3-Hydroxydodecanoyl-CoA <=> 2-trans-Dodecenoyl-CoA + H2O (R04170, EC 4.2.1.17). Catalysed by enoyl-CoA hydratase: ECHS1; enoyl-CoA hydratase / long-chain 3-hydroxyacyl-CoA dehydrogenase: HADHA.
20) 2-trans-Dodecenoyl-CoA => Lauroyl-CoA. Lauroyl-CoA + NADP+ <=> 2-trans-Dodecenoyl-CoA + NADPH + H+ (R03856, EC 1.3.1.38). Catalysed by mitochondrial enoyl-[acyl-carrier protein] reductase / trans-2-enoyl-CoA reductase: MECR.
21) Lauroyl-CoA + Acetyl-CoA => 3-Oxotetradecanoyl-CoA. Lauroyl-CoA + Acetyl-CoA <=> CoA + 3-Oxotetradecanoyl-CoA (R03858, EC 2.3.1.16). Catalysed by acetyl-CoA acyltransferase 2: ACAA2; acetyl-CoA acyltransferase: HADHB.
22) 3-Oxotetradecanoyl-CoA <=> (S)-3-Hydroxytetradecanoyl-CoA. (S)-3-Hydroxytetradecanoyl-CoA + NAD+ <=> 3-Oxotetradecanoyl-CoA + NADH (R04739, EC 1.1.1.211, 1.1.1.35). Catalysed by 3-hydroxyacyl-CoA dehydrogenase: HADH; enoyl-CoA hydratase / long-chain 3-hydroxyacyl-CoA dehydrogenase: HADHA.
23) (S)-3-Hydroxytetradecanoyl-CoA <=> trans-Tetradec-2-enoyl-CoA. (S)-3-Hydroxytetradecanoyl-CoA <=> trans-Tetradec-2-enoyl-CoA + H2O (R04740, EC 4.2.1.17). Catalysed by enoyl-CoA hydratase: ECHS1; enoyl-CoA hydratase / long-chain 3-hydroxyacyl-CoA dehydrogenase: HADHA.
24) trans-Tetradec-2-enoyl-CoA => Tetradecanoyl-CoA. Tetradecanoyl-CoA + NADP+ <=> trans-Tetradec-2-enoyl-CoA + NADPH + H+ (R03989, EC 1.3.1.38). Catalysed by mitochondrial enoyl-[acyl-carrier protein] reductase / trans-2-enoyl-CoA reductase: MECR.
25) Tetradecanoyl-CoA + Acetyl-CoA => 3-Oxopalmitoyl-CoA. Tetradecanoyl-CoA + Acetyl-CoA <=> CoA + 3-Oxopalmitoyl-CoA (R03991, EC 2.3.1.16). Catalysed by acetyl-CoA acyltransferase 2: ACAA2; acetyl-CoA acyltransferase: HADHB.
26) 3-Oxopalmitoyl-CoA <=> (S)-3-Hydroxyhexadecanoyl-CoA. (S)-3-Hydroxyhexadecanoyl-CoA + NAD+ <=> 3-Oxopalmitoyl-CoA + NADH + H+ (R04737, EC 1.1.1.211, 1.1.1.35). Catalysed by 3-hydroxyacyl-CoA dehydrogenase: HADH; enoyl-CoA hydratase / long-chain 3-hydroxyacyl-CoA dehydrogenase: HADHA.
27) (S)-3-Hydroxyhexadecanoyl-CoA <=> trans-Hexadec-2-enoyl-CoA. (S)-3-Hydroxyhexadecanoyl-CoA <=> trans-Hexadec-2-enoyl-CoA + H2O (R04738, EC 4.2.1.17). Catalysed by enoyl-CoA hydratase: ECHS1; enoyl-CoA hydratase / long-chain 3-hydroxyacyl-CoA dehydrogenase: HADHA.
28) trans-Hexadec-2-enoyl-CoA => Palmitoyl-CoA. Palmitoyl-CoA + NADP+ <=> trans-Hexadec-2-enoyl-CoA + NADPH + H+ (R01278, EC 1.3.1.38). Catalysed by mitochondrial enoyl-[acyl-carrier protein] reductase / trans-2-enoyl-CoA reductase: MECR.

Further reactions
  Palmitoyl-CoA => Hexadecanoic acid. Palmitoyl-CoA + H2O <=> CoA + Hexadecanoic acid (R01274, EC 3.1.2.2, 3.1.2.22). Catalysed by palmitoyl-protein thioesterase: PPT1 (144221487), PPT2 (144229007); acyl-coenzyme A thioesterase 7: ACOT7 (144231416).
  Malonyl-CoA + Very-long-chain acyl-CoA => Very-long-chain 3-oxoacyl-CoA. Very-long-chain acyl-CoA + Malonyl-CoA <=> Very-long-chain 3-oxoacyl-CoA + CO2 + CoA (R10825, EC 2.3.1.199). Catalysed by elongation of very long chain fatty acids protein 6: ELOVL6 (144243416); elongation of very long chain fatty acids protein 5: ELOVL5 (144222358); elongation of very long chain fatty acids protein 4: ELOVL4 (144220125); elongation of very long chain fatty acids protein 7: ELOVL7 (144221085).
  Very-long-chain 3-oxoacyl-CoA => Very-long-chain (3R)-3-hydroxyacyl-CoA. Very-long-chain (3R)-3-hydroxyacyl-CoA + NADP+ <=> Very-long-chain 3-oxoacyl-CoA + NADPH + H+ (R10826, EC 1.1.1.330). Catalysed by 17beta-estradiol 17-dehydrogenase / very-long-chain 3-oxoacyl-CoA reductase: HSD17B12 (144234187).
  Very-long-chain (3R)-3-hydroxyacyl-CoA => Very-long-chain trans-2,3-dehydroacyl-CoA. Very-long-chain (3R)-3-hydroxyacyl-CoA <=> Very-long-chain trans-2,3-dehydroacyl-CoA + H2O (R10827, EC 4.2.1.134). Catalysed by very-long-chain (3R)-3-hydroxyacyl-CoA dehydratase: HACD3 (144217425), HACD2 (144234337), HACD1 (144238594), HACD4 (144240359).
  Very-long-chain trans-2,3-dehydroacyl-CoA => Long-chain acyl-CoA. Very-long-chain acyl-CoA + NADP+ <=> Very-long-chain trans-2,3-dehydroacyl-CoA + NADPH + H+ (R10828, EC 1.3.1.93). Catalysed by very-long-chain enoyl-CoA reductase: TECR (144232513).
  Long-chain acyl-CoA => Long-chain fatty acid. Long-chain acyl-CoA + H2O <=> Long-chain fatty acid + CoA (R09450, EC 3.1.2.2). Catalysed by acyl-coenzyme A thioesterase THEM4: THEM4 (144238737); acyl-coenzyme A thioesterase 7: ACOT7; acyl-coenzyme A thioesterase MBLAC2: MBLAC2 (144237328).

Modules complete in this genome
  Fatty acid elongation in endoplasmic reticulum (M00415)
  Fatty acid elongation in mitochondria (M00085)
